Ergot alkaloid biosynthesis in Colletotrichum musicola

Class: Alkaloid biosynthesis. Proteins placed by automatic annotation (unreviewed entries).

Other members. Genes: CMUS01_11501 (A0A8H6JY61)
